# DNA damage response > DNA repair polymerase activities > DNA polymerase zeta heterodimer > processivity subunit REV7

Organism: Chenopodium quinoa
Source: MapMan bin assignment (MapMan store resource 546)

Genes assigned to this bin (2):
- aur62026907-ra
- aur62042418-ra

Identifier: 14.2.6.2
Parent bin: DNA damage response > DNA repair polymerase activities > DNA polymerase zeta heterodimer
